# Protein biosynthesis > aminoacyl-tRNA synthetase activities > glutamyl-tRNA-dependent amidotransferase complex > component GatA

Organism: Chlamydomonas reinhardtii
Source: MapMan bin assignment (PLAZA 5.0)

Genes assigned to this bin (1):
- CHLRE_10g439400v5 (uncharacterized protein)

Identifier: 17.2.8.1
Parent bin: Protein biosynthesis > aminoacyl-tRNA synthetase activities > glutamyl-tRNA-dependent amidotransferase complex
